Terpenoid backbone biosynthesis in Staphylococcus croceilyticus
Subsystem of 319942.14 (emmamglass/ProbioticsAndWomensHealth), a genome-scale metabolic model of Staphylococcus croceilyticus. It holds 14 reactions and 10 genes.
The model file names no subsystems; reactions are grouped by the subsystem or pathway that their identifiers have in BiGG, VMH, KEGG or MetaCyc, so a group may be only a fragment of its pathway.
The model names genes by KEGG entries, such as sha:SH2516. These are probably homologs, not this organism's own genes.

reaction | equation | compartment | EC | gene rule | PMID
rxn27525_c: Cdp-Me Kinase | 4--cytidine5-diphospho-2-C-methyl-D-erythritol + ATP <=> 2-phospho-4--cytidine5-diphospho-2-C-methyl-D-erythritol + ADP + H+ | cytosol | 2.7.1.148 | sha:SH2516 | -
rxn26481_c: (E)-4-hydroxy-3-methylbut-2-en-1-yl diphosphate reductase | 1-Hydroxy-2-methyl-2-butenyl 4-diphosphate + NADH + H+ => H2O + NAD + DMAPP | cytosol | 1.17.1.2 | mtho:MOTHE_c13140 | -
rxn38135_c: (2E,6E)-farnesyl diphosphate synthetase | DMAPP + Isopentenyldiphosphate => PPi + H+ + Geranyldiphosphate | cytosol | 2.5.1.1 | sha:SH1394 | -
rxn38104_c: (2E,6E)-farnesyl diphosphate synthase | Geranyldiphosphate + Isopentenyldiphosphate => PPi + H+ + Farnesyldiphosphate | cytosol | 2.5.1.10 | sha:SH1394 | -
rxn29023_c: Hexaprenyl-Diphosphate Synthase [(2E,6E)-Farnesyl-Diphosphate Specific] | 3 Isopentenyldiphosphate + Farnesyldiphosphate => all-trans-Hexaprenyl diphosphate + 3 PPi + 3 H+ | cytosol | 2.5.1.83 | ag:BAA25266 | -
rxn38099_c: Trans,Trans-Farnesyl-Diphosphate:Isopentenyl-Diphosphate Farnesyltranstransferase | Isopentenyldiphosphate + Farnesyldiphosphate => Geranylgeranyl diphosphate + PPi + H+ | cytosol | 2.5.1.29 | sha:SH1394 | -
rxn29019_c: Heppp Synthase | 4 Isopentenyldiphosphate + Farnesyldiphosphate => all-trans-Heptaprenyl diphosphate + 4 PPi + 4 H+ | cytosol | 2.5.1.30 | sha:SH1444 | -
rxn19936_c: Isopentenylpyrophosphate Isomerase | Isopentenyldiphosphate <=> DMAPP | cytosol | 5.3.3.2 | sha:SH0712 | -
rxn19956_c: (E)-4-hydroxy-3-methylbut-2-en-1-yl diphosphate reductase | NADPH + H+ + 1-Hydroxy-2-methyl-2-butenyl 4-diphosphate => H2O + NADP + Isopentenyldiphosphate | cytosol | 1.17.1.2 | mtho:MOTHE_c13140 | -
rxn32376_c: Di-Trans,Poly-Cis-Decaprenyl-Diphosphate:Isopentenyl-Diphosphate | trans,trans,cis-Geranylgeranyl diphosphate + 7 Isopentenyldiphosphate => 7 PPi + 7 H+ + Bactoprenyl diphosphate | cytosol | 2.5.1.31 | sha:SH1654 | -
rxn37685_c: Hydroxymethylglutaryl-Coa Reductase | Mevalonic acid + 2 NAD + CoA <=> 2 NADH + 2 H+ + HMG-CoA | cytosol | 1.1.1.88 | shh:ShL2_00409 | -
rxn20204_c: Mevalonate Kinase | ATP + Mevalonic acid <=> ADP + H+ + 5-phosphomevalonate | cytosol | 2.7.1.36 | - | -
rxn20592_c: Atp:(R)-5-Phosphomevalonate Phosphotransferase | 5-phosphomevalonate + ATP + H+ <=> ADP + 5-diphosphomevalonate | cytosol | 2.7.4.2 | shom:EGX58_03235 | -
rxn00829_c: Atp:(R)-5-Diphosphomevalonate Carboxy-Lyase (Adding Atp; Isopentenyl-Diphosphate-Forming) | 5-diphosphomevalonate + ATP => Isopentenyldiphosphate + ADP + Phosphate + CO2 | cytosol | 4.1.1.33 | sha:SH2401 | -

Genes: ag:BAA25266, sha:SH1394, sha:SH0712, sha:SH1444, sha:SH2516, mtho:MOTHE_c13140, shh:ShL2_00409, sha:SH2401, sha:SH1654, shom:EGX58_03235